5-phospho-alpha-D-ribose 1-diphosphate biosynthesis in Methylocystis bryophila

Class: Metabolic intermediate biosynthesis. Proteins placed by automatic annotation (unreviewed entries).

Sub-pathway: 5-phospho-alpha-D-ribose 1-diphosphate from D-ribose 5-phosphate (route I)
Step 1 of 1: ribose-phosphate diphosphokinase (EC 2.7.6.1). Genes: prs (B1812_03000, A0A1W6MRI4)
  D-ribose 5-phosphate + ATP = 5-phospho-alpha-D-ribose 1-diphosphate + AMP + H(+) [RHEA:15609]
